A KEGG organism pathway
Organism: Hyphomonas neptunium (Prokaryotes > Bacteria > Alphaproteobacteria > Hyphomonas)
Projected from a reference pathway through KEGG orthologs, so not all of it need apply to this organism.

## Reaction sequence 1 (genes listed for only part of it)
1) Acetyl-CoA + Oxaloacetate <=> Citrate. Citrate + CoA <=> Acetyl-CoA + H2O + Oxaloacetate (R00351, EC 2.3.3.1). Catalysed by citrate synthase: gltA (HNE_1782), HNE_3453, HNE_3454.
2) Citrate <=> cis-Aconitate. Citrate <=> cis-Aconitate + H2O (R01325, EC 4.2.1.3). Catalysed by aconitate hydratase A / 2-methylisocitrate dehydratase: acnA (HNE_3514).
3) cis-Aconitate <=> Isocitrate. Isocitrate <=> cis-Aconitate + H2O (R01900, EC 4.2.1.3). Catalysed by aconitate hydratase A / 2-methylisocitrate dehydratase: acnA.
4) Isocitrate => Glyoxylate. Isocitrate <=> Succinate + Glyoxylate (R00479, EC 4.1.3.1). Catalysed by isocitrate/methylisocitrate lyase: aceA (HNE_1239).
5) Acetyl-CoA + Glyoxylate => (S)-Malate. (S)-Malate + CoA <=> Acetyl-CoA + H2O + Glyoxylate (R00472, EC 2.3.3.9). Catalysed by malate synthase: aceB (HNE_1238). Alternatively: L-Malyl-CoA <=> Acetyl-CoA + Glyoxylate (R00473, EC 4.1.3.24). Catalysed by malyl-CoA/(S)-citramalyl-CoA lyase: mclA (HNE_0078). Then: L-Malyl-CoA + H2O <=> (S)-Malate + CoA (R10612). No gene is listed for this reaction.
6) (S)-Malate <=> Oxaloacetate. (S)-Malate + NAD+ <=> Oxaloacetate + NADH + H+ (R00342, EC 1.1.1.37). Catalysed by malate dehydrogenase: mdh (HNE_3218).

## Reaction sequence 2
1) Propanoyl-CoA => (S)-Methylmalonyl-CoA. ATP + Propanoyl-CoA + HCO3- <=> ADP + Orthophosphate + (S)-Methylmalonyl-CoA (R01859, EC 6.4.1.3). Catalysed by propionyl-CoA carboxylase alpha subunit: HNE_1058; propionyl-CoA carboxylase beta subunit: HNE_1007.
2) (S)-Methylmalonyl-CoA => (R)-Methylmalonyl-CoA. (R)-Methylmalonyl-CoA <=> (S)-Methylmalonyl-CoA (R02765, EC 5.1.99.1). Catalysed by methylmalonyl-CoA/ethylmalonyl-CoA epimerase: HNE_1762.
3) (R)-Methylmalonyl-CoA <=> Succinyl-CoA (R00833, EC 5.4.99.2). Catalysed by methylmalonyl-CoA mutase: mutB (HNE_1326), mutA (HNE_1327).

## Reaction sequence 3 (genes listed for only part of it)
1) Acetyl-CoA => Acetoacetyl-CoA. 2 Acetyl-CoA <=> CoA + Acetoacetyl-CoA (R00238, EC 2.3.1.9). Catalysed by acetyl-CoA C-acetyltransferase: HNE_0671, HNE_0758, bktB (HNE_0959), HNE_0984, HNE_3065.
2) Acetoacetyl-CoA => (R)-3-Hydroxybutanoyl-CoA. (R)-3-Hydroxybutanoyl-CoA + NADP+ <=> Acetoacetyl-CoA + NADPH + H+ (R01977, EC 1.1.1.36). Catalysed by acetoacetyl-CoA reductase: phbB (HNE_3404).
3) (R)-3-Hydroxybutanoyl-CoA => Crotonoyl-CoA. (R)-3-Hydroxybutanoyl-CoA <=> Crotonoyl-CoA + H2O (R03027, EC 4.2.1.55). Catalysed by 3-hydroxybutyryl-CoA dehydratase: HNE_0843.
4) Crotonoyl-CoA => (2S)-Ethylmalonyl-CoA. (2S)-Ethylmalonyl-CoA + NADP+ <=> Crotonoyl-CoA + CO2 + NADPH + H+ (R09291, EC 1.3.1.85). Catalysed by crotonyl-CoA carboxylase/reductase: ccrA (HNE_3118).
5) (2S)-Ethylmalonyl-CoA <=> (2R)-Ethylmalonyl-CoA (R09979, EC 5.1.99.1). Catalysed by methylmalonyl-CoA/ethylmalonyl-CoA epimerase: HNE_1762.
6) (2R)-Ethylmalonyl-CoA <=> (2S)-Methylsuccinyl-CoA (R09292, EC 5.4.99.63). Catalysed by ethylmalonyl-CoA mutase: HNE_3115.
7) (2S)-Methylsuccinyl-CoA => 2-Methylfumaryl-CoA. (2S)-Methylsuccinyl-CoA + Electron-transferring flavoprotein <=> 2-Methylfumaryl-CoA + Reduced electron-transferring flavoprotein (R09293, EC 1.3.8.12). Catalysed by (2S)-methylsuccinyl-CoA dehydrogenase: HNE_3379.
8) 2-Methylfumaryl-CoA => L-erythro-3-Methylmalyl-CoA. L-erythro-3-Methylmalyl-CoA <=> 2-Methylfumaryl-CoA + H2O (R05076, EC 4.2.1.148). Catalysed by 2-methylfumaryl-CoA hydratase: HNE_3531.
9) L-erythro-3-Methylmalyl-CoA => Propanoyl-CoA + Glyoxylate. Propanoyl-CoA + Glyoxylate <=> L-erythro-3-Methylmalyl-CoA (R00934, EC 4.1.3.24). Catalysed by malyl-CoA/(S)-citramalyl-CoA lyase: mclA.
10) Glyoxylate <=> L-Malyl-CoA. Reaction R00473 (mclA), as in step 5 of reaction sequence 1.
11) L-Malyl-CoA => (S)-Malate. Reaction R10612. No gene is listed for this step.
12) From the product of step 9: Propanoyl-CoA => (S)-Methylmalonyl-CoA. Reaction R01859 (HNE_1058, HNE_1007), as in step 1 of reaction sequence 2.
13) (S)-Methylmalonyl-CoA => (R)-Methylmalonyl-CoA. Reaction R02765 (HNE_1762), as in step 2 of reaction sequence 2.
14) (R)-Methylmalonyl-CoA => Succinyl-CoA. Reaction R00833 (mutB, mutA), as in step 3 of reaction sequence 2.

## Further reactions
- 2-Phosphoglycolate => Glycolate. 2-Phosphoglycolate + H2O <=> Glycolate + Orthophosphate (R01334, EC 3.1.3.18). Catalysed by phosphoglycolate phosphatase: gph (HNE_0704), HNE_1003, HNE_2245.
- Hydrogen peroxide => Oxygen. 2 Hydrogen peroxide <=> Oxygen + 2 H2O (R00009, EC 1.11.1.6). Catalysed by catalase: katE (HNE_2467).
- Glycine => L-Serine. 5,10-Methylenetetrahydrofolate + Glycine + H2O <=> Tetrahydrofolate + L-Serine (R00945, EC 2.1.2.1). Catalysed by glycine hydroxymethyltransferase: glyA (HNE_2060).
- Hydroxypyruvate => D-Glycerate. D-Glycerate + NAD+ <=> Hydroxypyruvate + NADH + H+ (R01388, EC 1.1.1.26). Catalysed by glyoxylate reductase: gyaR (HNE_3433).
- D-Glycerate => 3-Phospho-D-glycerate. ATP + D-Glycerate <=> ADP + 3-Phospho-D-glycerate (R01514, EC 2.7.1.31). Catalysed by D-glycerate 3-kinase: HNE_2744.
- Glycine => Ammonia. Glycine + Tetrahydrofolate + NAD+ <=> 5,10-Methylenetetrahydrofolate + Ammonia + CO2 + NADH + H+ (R01221, EC 1.4.1.27). Catalysed by glycine cleavage system P protein (glycine dehydrogenase) subunit 1: HNE_2721; glycine cleavage system P protein (glycine dehydrogenase) subunit 2: HNE_2722; dihydrolipoyl dehydrogenase: lpdA1 (HNE_1974), lpdA2 (HNE_3262); glycine cleavage system T protein (aminomethyltransferase): gcvT (HNE_2719); glycine cleavage system H protein: gcvH (HNE_2720).
- Glycolate <=> Glyoxylate. Glycolate + NAD+ <=> Glyoxylate + NADH + H+ (R00717, EC 1.1.1.26). Catalysed by glyoxylate reductase: gyaR.
- L-Glutamate => L-Glutamine. ATP + L-Glutamate + Ammonia <=> ADP + Orthophosphate + L-Glutamine (R00253, EC 6.3.1.2). Catalysed by glutamine synthetase: glnA (HNE_2084).
- Acetate => Acetyl-CoA. ATP + Acetate + CoA <=> AMP + Diphosphate + Acetyl-CoA (R00235, EC 6.2.1.1). Catalysed by acetyl-CoA synthetase: acsA (HNE_1402).
- 4-Hydroxy-2-oxoglutarate <=> Pyruvate + Glyoxylate (R00470, EC 4.1.3.42). Catalysed by 2-dehydro-3-deoxyphosphogluconate aldolase / (4S)-4-hydroxy-2-oxoglutarate aldolase: eda (HNE_1187).
- N-Formylderivatives => Formate. N-Formyl-L-glutamate + H2O <=> Formate + L-Glutamate (R00525, EC 3.5.1.68). Catalysed by N-formylglutamate deformylase: hutG (HNE_2397).
- N-Formylderivatives => Formate. 10-Formyltetrahydrofolate + H2O <=> Formate + Tetrahydrofolate (R00944, EC 3.5.1.10). Catalysed by formyltetrahydrofolate deformylase: purU (HNE_0787).

The pathway described above: Glyoxylate and dicarboxylate metabolism - Hyphomonas neptunium
KEGG pathway hne00630
Class: Metabolism > Carbohydrate metabolism

## Modules complete in this genome
- Glyoxylate cycle (M00012)
- Propanoyl-CoA metabolism, propanoyl-CoA => succinyl-CoA (M00741)
- Glycine cleavage system (M00621)
